Pathway: Nucleotide excision repair - Halomonas campaniensis
KEGG pathway hcs03420
Organism: Halomonas campaniensis (Prokaryotes > Bacteria > other Gammaproteobacteria > Halomonas)
The steps and any description are KEGG's general ones. This genome's genes are matched to them by orthology.
Class: Genetic Information Processing > Replication and repair

[Genes]
  FF32_13725: transcription-repair coupling factor [K03723; EC 5.6.2.4]
  FF32_06945: excinuclease ABC subunit A [K03701]
  FF32_15380: excinuclease ABC subunit B [K03702]
  uvrC (FF32_12175): excinuclease ABC subunit C [K03703]
  uvrD (FF32_05730): DNA-dependent helicase II [K03657; EC 5.6.2.4]
  FF32_17210: DNA helicase UvrD [K03657; EC 5.6.2.4]
  FF32_06545: DNA ligase [K01972; EC 6.5.1.2]
  ligA (FF32_09850): NAD-dependent DNA ligase LigA [K01972; EC 6.5.1.2]
  FF32_07635: ATP-dependent DNA helicase [K10844; EC 5.6.2.3]
